MapMan bin: Protein modification > phosphorylation > atypical protein kinase (ABC1)
Species: Phyllostachys edulis
Database: MapMan bin assignment (PLAZA 5.0)
Identifier: 18.4.22
Parent bin: Protein modification > phosphorylation

Genes assigned to this bin (26):
- PH02Gene00422
- PH02Gene02781
- PH02Gene05889
- PH02Gene05890
- PH02Gene06380
- PH02Gene07015
- PH02Gene08081
- PH02Gene09452
- PH02Gene09556
- PH02Gene10961
- PH02Gene13614
- PH02Gene19928
- PH02Gene20394
- PH02Gene23297
- PH02Gene24987
- PH02Gene30328
- PH02Gene33729
- PH02Gene33748
- PH02Gene34403
- PH02Gene35452
- PH02Gene35555
- PH02Gene38864
- PH02Gene39516
- PH02Gene43059
- PH02Gene43185
- PH02Gene47806
